RNA biosynthesis > organelle machinery > RNA polymerase activities > plastid-encoded RNA polymerase (PEP) complex > core components > core component RpoC1
Triticum dicoccoides, MapMan bin assignment (PLAZA 5.0)

Identifier: 15.6.1.2.1.3
Parent bin: RNA biosynthesis > organelle machinery > RNA polymerase activities > plastid-encoded RNA polymerase (PEP) complex > core components

Genes assigned to this bin (1):
- TRIDC7AG033210
